Steroid hormone biosynthesis in unclassified Muribaculaceae (metagenomic species pangenome msp_0836)
Subsystem of Gut microbiome atlas model msp_0836, a genome-scale metabolic model of unclassified Muribaculaceae (metagenomic species pangenome msp_0836). It holds 9 reactions.
The model file names no subsystems; reactions are grouped by the subsystem or pathway that their identifiers have in BiGG, VMH, KEGG or MetaCyc, so a group may be only a fragment of its pathway.

reaction | equation | compartment | EC | gene rule | PMID
rxn02035: Cortisol:NADP+ 11-oxidoreductase | NADPH + H+ + Cortisone -> NADP + Cortisol | cytosol | 1.1.1.146 | - | -
rxn02718: Corticosterone:NADP+ 11-oxidoreductase | NADP + Corticosterone <-> NADPH + H+ + 11-Dehydrocorticosterone | cytosol | 1.1.1.146 | - | -
rxn02798: Estrone 3-sulfate sulfohydrolase | H2O + Estrone 3-sulfate -> Sulfate + H+ + Estrone | cytosol | 3.1.6.1 | - | -
rxn03256: 11beta-Hydroxyandrost-4-ene-3,17-dione:NADP+ 11-oxidoreductase | NADP + 4-Androsten-11beta-ol-3,17-dione <-> NADPH + H+ + Adrenosterone | cytosol | 1.1.1.146 | - | -
rxn03301: Cortolone:NAD+ oxidoreductase | NADH + H+ + Urocortisone -> NAD + Cortolone | cytosol | 1.1.1.53 | - | -
rxn03304: Cortol:NAD+ oxidoreductase | NADH + H+ + Urocortisol -> NAD + Cortol | cytosol | 1.1.1.53 | - | -
rxn03310: Tetrahydrocorticosterone:NADP+ 11-oxidoreductase | NADP + Tetrahydrocorticosterone <-> NADPH + H+ + 5beta-Pregnane-3alpha,21-diol-11,20-dione | cytosol | 1.1.1.146 | - | -
rxn03313: 3alpha,20alpha,21-Trihydroxy-5beta-pregnane-11-one:NAD+ | NADH + H+ + 5beta-Pregnane-3alpha,21-diol-11,20-dione -> NAD + 3alpha,20alpha,21-Trihydroxy-5beta-pregnane-11-one | cytosol | 1.1.1.53 | - | -
rxn03316: Pregnanediol:NAD+ oxidoreductase | NADH + H+ + 3alpha-Hydroxy-5beta-pregnane-20-one -> NAD + Diol | cytosol | 1.1.1.53 | - | -